A KEGG organism pathway
Organism: Bradyrhizobium betae (Prokaryotes > Bacteria > Alphaproteobacteria > Bradyrhizobium)
Derived from the reference map by orthology, which does not show that the pathway is active here.

## Reaction sequence 1
1. L-Serine <=> O-Acetyl-L-serine. L-Serine + Acetyl-CoA <=> O-Acetyl-L-serine + CoA (R00586, EC 2.3.1.30). Catalysed by serine O-acetyltransferase: F8237_08065, F8237_20705, cysE (F8237_28390).
2. O-Acetyl-L-serine + Hydrogen sulfide => L-Cysteine. O-Acetyl-L-serine + Hydrogen sulfide <=> L-Cysteine + Acetate (R00897, EC 2.5.1.47). Catalysed by cysteine synthase: cysK (F8237_32180), F8237_33710, F8237_17150.

## Reaction sequence 2 (genes listed for only part of it)
1. L-Aspartate => 4-Phospho-L-aspartate. ATP + L-Aspartate <=> ADP + 4-Phospho-L-aspartate (R00480, EC 2.7.2.4). Catalysed by aspartate kinase: F8237_17240.
2. 4-Phospho-L-aspartate => L-Aspartate 4-semialdehyde. L-Aspartate 4-semialdehyde + Orthophosphate + NADP+ <=> 4-Phospho-L-aspartate + NADPH + H+ (R02291, EC 1.2.1.11). Catalysed by aspartate-semialdehyde dehydrogenase: F8237_16085, F8237_32150.
3. L-Aspartate 4-semialdehyde <=> L-Homoserine. L-Homoserine + NAD+ <=> L-Aspartate 4-semialdehyde + NADH + H+ (R01773, EC 1.1.1.3). Catalysed by homoserine dehydrogenase: F8237_34225. Alternatively: L-Homoserine + NADP+ <=> L-Aspartate 4-semialdehyde + NADPH + H+ (R01775, EC 1.1.1.3). Catalysed by homoserine dehydrogenase: F8237_34225.
4. L-Homoserine <=> O-Succinyl-L-homoserine. Succinyl-CoA + L-Homoserine <=> CoA + O-Succinyl-L-homoserine (R01777, EC 2.3.1.46). Catalysed by homoserine O-acetyltransferase/O-succinyltransferase: F8237_11325, F8237_19525, F8237_23305; homoserine O-succinyltransferase/O-acetyltransferase: F8237_17120.
5. O-Succinyl-L-homoserine => L-Cystathionine. Reaction R03260. No gene is listed for this step.
6. From the product of step 3: L-Homoserine => O-Phospho-L-homoserine. Reaction R01771. No gene is listed for this step.
7. O-Phospho-L-homoserine => L-Cystathionine. Reaction R13363. No gene is listed for this step.
8. L-Cystathionine => L-Homocysteine. L-Cystathionine + H2O <=> L-Homocysteine + Ammonia + Pyruvate (R01286, EC 4.4.1.13). Catalysed by cysteine-S-conjugate beta-lyase: metC (F8237_33735).
9. L-Homocysteine => L-Methionine. 5-Methyltetrahydrofolate + L-Homocysteine <=> Tetrahydrofolate + L-Methionine (R00946, EC 2.1.1.13). Catalysed by 5-methyltetrahydrofolate--homocysteine methyltransferase: metH (F8237_19810). Alternatively: 5-Methyltetrahydropteroyltri-L-glutamate + L-Homocysteine <=> Tetrahydropteroyltri-L-glutamate + L-Methionine (R04405, EC 2.1.1.14). Catalysed by 5-methyltetrahydropteroyltriglutamate--homocysteine methyltransferase: F8237_24985, F8237_28240.

## Reaction sequence 3 (genes listed for only part of it)
1. L-Methionine => S-Adenosyl-L-methionine. Orthophosphate + Diphosphate + S-Adenosyl-L-methionine <=> ATP + L-Methionine + H2O (R00177, EC 2.5.1.6). Catalysed by S-adenosylmethionine synthetase: F8237_26595.
2. S-Adenosyl-L-methionine => S-Adenosyl-L-homocysteine. S-Adenosyl-L-methionine + DNA cytosine <=> S-Adenosyl-L-homocysteine + 5-Methylcytosine in DNA (R04858, EC 2.1.1.37). Catalysed by DNA (cytosine-5)-methyltransferase 1: dcm (F8237_16545).
3. S-Adenosyl-L-homocysteine => L-Homocysteine. S-Adenosyl-L-homocysteine + H2O <=> Adenosine + L-Homocysteine (R00192, EC 3.13.2.1). Catalysed by adenosylhomocysteinase: F8237_26600.
4. L-Serine + L-Homocysteine => L-Cystathionine. Reaction R01290. No gene is listed for this step.

## Further reactions
  5-Methylthio-D-ribose => S-Methyl-5-thio-D-ribose 1-phosphate. ATP + 5-Methylthio-D-ribose <=> ADP + S-Methyl-5-thio-D-ribose 1-phosphate (R04143, EC 2.7.1.100). Catalysed by 5-methylthioribose kinase: F8237_31240.
  5'-Methylthioadenosine => S-Methyl-5-thio-D-ribose 1-phosphate. 5'-Methylthioadenosine + Orthophosphate <=> Adenine + S-Methyl-5-thio-D-ribose 1-phosphate (R01402, EC 2.4.2.28). Catalysed by 5'-methylthioadenosine phosphorylase: F8237_13560; purine-nucleoside/S-methyl-5'-thioadenosine phosphorylase / adenosine deaminase: pgeF (F8237_09915).
  S-Methyl-5-thio-D-ribose 1-phosphate <=> S-Methyl-5-thio-D-ribulose 1-phosphate (R04420, EC 5.3.1.23). Catalysed by methylthioribose-1-phosphate isomerase: mtnA (F8237_13555).
  Methanethiol => L-Methionine. O-Acetyl-L-homoserine + Methanethiol <=> L-Methionine + Acetate (R00651, EC 2.5.1.49). Catalysed by O-acetylhomoserine (thiol)-lyase: F8237_12130, F8237_17115, F8237_30920.
  L-Homoserine => O-Acetyl-L-homoserine. Acetyl-CoA + L-Homoserine <=> CoA + O-Acetyl-L-homoserine (R01776, EC 2.3.1.31). Catalysed by homoserine O-acetyltransferase/O-succinyltransferase: F8237_11325, F8237_19525, F8237_23305; homoserine O-succinyltransferase/O-acetyltransferase: F8237_17120.
  O-Acetyl-L-homoserine => L-Homocysteine. O-Acetyl-L-homoserine + Hydrogen sulfide <=> L-Homocysteine + Acetate (R01287, EC 2.5.1.49). Catalysed by O-acetylhomoserine (thiol)-lyase: F8237_12130, F8237_17115, F8237_30920.
  O-Acetyl-L-homoserine => L-Homocysteine. O-Acetyl-L-homoserine + Thiosulfate + Thioredoxin + H+ <=> L-Homocysteine + Sulfite + Thioredoxin disulfide + Acetate (R02026). Catalysed by O-acetylhomoserine (thiol)-lyase: F8237_12130, F8237_17115, F8237_30920.
  2-Oxobutanoate <=> (S)-2-Aminobutanoate. (S)-2-Aminobutanoate + 2-Oxoglutarate <=> 2-Oxobutanoate + L-Glutamate (R10991, EC 2.6.1.42). Catalysed by branched-chain amino acid aminotransferase: F8237_10020, F8237_17175.
  (S)-2-Aminobutanoate => gamma-L-Glutamyl-L-2-aminobutyrate. ATP + L-Glutamate + (S)-2-Aminobutanoate <=> ADP + Orthophosphate + gamma-L-Glutamyl-L-2-aminobutyrate (R10993, EC 6.3.2.2). Catalysed by glutamate---cysteine ligase: F8237_18760.
  O-Succinyl-L-homoserine => L-Homocysteine. O-Succinyl-L-homoserine + Hydrogen sulfide <=> L-Homocysteine + Succinate (R01288, EC 2.5.1.-). Catalysed by O-succinylhomoserine sulfhydrylase: F8237_12885.
  L-Cysteine <=> Pyruvate. L-Cysteine + H2O <=> Hydrogen sulfide + Pyruvate + Ammonia (R00782, EC 4.4.1.13, 4.4.1.28). Catalysed by cysteine-S-conjugate beta-lyase: metC; L-cysteine desulfidase: F8237_17150.
  3-Sulfino-L-alanine => 3-Sulfinylpyruvate. 3-Sulfino-L-alanine + 2-Oxoglutarate <=> 3-Sulfinylpyruvate + L-Glutamate (R02619, EC 2.6.1.1). Catalysed by aspartate aminotransferase: F8237_09730, F8237_22650.
  Mercaptopyruvate => Pyruvate. Mercaptopyruvate + Thioredoxin <=> Hydrogen sulfide + Pyruvate + Thioredoxin disulfide (R03105, EC 2.8.1.2). Catalysed by thiosulfate/3-mercaptopyruvate sulfurtransferase: F8237_07090, sseA (F8237_23230).
  L-Cysteine <=> Mercaptopyruvate. L-Cysteine + 2-Oxoglutarate <=> Mercaptopyruvate + Glutamate (R00896, EC 2.6.1.1). Catalysed by aspartate aminotransferase: F8237_09730, F8237_22650.
  L-Cysteate <=> 3-Sulfopyruvate. L-Cysteate + 2-Oxoglutarate <=> 3-Sulfopyruvate + L-Glutamate (R02433, EC 2.6.1.1). Catalysed by aspartate aminotransferase: F8237_09730, F8237_22650.
  L-Cystine => Thiocysteine. L-Cystine + H2O <=> Pyruvate + Ammonia + Thiocysteine (R02408, EC 4.4.1.13). Catalysed by cysteine-S-conjugate beta-lyase: metC.
  O-Phospho-L-serine <=> 3-Phosphonooxypyruvate. O-Phospho-L-serine + 2-Oxoglutarate <=> 3-Phosphonooxypyruvate + L-Glutamate (R04173, EC 2.6.1.52). Catalysed by phosphoserine aminotransferase: F8237_09650.
  3-Phosphonooxypyruvate <=> 3-Phospho-D-glycerate. 3-Phospho-D-glycerate + NAD+ <=> 3-Phosphonooxypyruvate + NADH + H+ (R01513, EC 1.1.1.95). Catalysed by D-3-phosphoglycerate dehydrogenase / 2-oxoglutarate reductase: F8237_04170, F8237_05500, F8237_09640, serA (F8237_12275), F8237_21120, F8237_22640, F8237_24030, F8237_32550.
  O-Phospho-L-serine => L-Cysteine. O-Phospho-L-serine + Hydrogen sulfide <=> L-Cysteine + Orthophosphate (R07274, EC 2.5.1.47). Catalysed by cysteine synthase: cysK, F8237_33710, F8237_17150.
  1-Aminocyclopropane-1-carboxylate => 2-Oxobutanoate. 1-Aminocyclopropane-1-carboxylate + H2O <=> 2-Oxobutanoate + Ammonia (R00997, EC 3.5.99.7). Catalysed by 1-aminocyclopropane-1-carboxylate deaminase: F8237_17140.
  (2R)-3-Sulfolactate <=> 3-Sulfopyruvate. (2R)-3-Sulfolactate + NAD+ <=> 3-Sulfopyruvate + NADH + H+ (R07136, EC 1.1.1.37). Catalysed by malate dehydrogenase: mdh (F8237_16310).

## Compounds on the reference map, across all species
S-Adenosyl-L-methionine; S-Adenosyl-L-homocysteine; Pyruvate; L-Alanine; L-Aspartate; Glutathione; Sulfate; L-Serine; L-Methionine; Sulfite; L-Cysteine; 2-Oxobutanoate; L-Homocysteine; 5'-Methylthioadenosine; 3-Phospho-D-glycerate; L-Homoserine; Hydrogen sulfide; Methanethiol; L-Aspartate 4-semialdehyde; L-Cystine; L-Cysteate; 3-Sulfino-L-alanine; D-Cysteine; Mercaptopyruvate; O-Acetyl-L-serine; O-Phospho-L-serine; O-Acetyl-L-homoserine; O-Phospho-L-homoserine; O-Succinyl-L-homoserine; S-Adenosylmethioninamine; 4-Methylthio-2-oxobutanoic acid; 1-Aminocyclopropane-1-carboxylate; L-Homocystine; Thiocysteine; Dehydroalanine; L-Cystathionine; (S)-2-Aminobutanoate; L-Methionine S-oxide; 4-Phospho-L-aspartate; 5-Methylthio-D-ribose; N-Formylmethionine; 3-Phosphonooxypyruvate; S-Inosyl-L-homocysteine; S-Ribosyl-L-homocysteine; S-Methyl-5-thio-D-ribose 1-phosphate; S-Methyl-5-thio-D-ribulose 1-phosphate; Nicotianamine; Aminoacyl-L-methionine; S-Glutathionyl-L-cysteine; 3-Sulfinylpyruvate; 3-Sulfopyruvate; 3-Mercaptolactate; S-Sulfo-L-cysteine; Ethylene; 3-(Methylthio)propanoate; Sulfur dioxide; 1-Deoxy-D-xylulose 5-phosphate; HSO3-; (S)-3-Sulfolactate; (2R)-3-Sulfolactate; 1,2-Dihydroxy-5-(methylthio)pent-1-en-3-one; 2,3-Diketo-5-methylthiopentyl-1-phosphate; 2-Hydroxy-3-keto-5-methylthiopentenyl-1-phosphate; N-Acyl-L-homoserine lactone; 5'-S-Methyl-5'-thioinosine; gamma-L-Glutamyl-L-2-aminobutyrate; Ophthalmate; S-Methyl-1-thio-D-xylulose 5-phosphate

This pathway is Cysteine and methionine metabolism - Bradyrhizobium betae.
KEGG pathway bbet00270
Class: Metabolism > Amino acid metabolism

Cysteine and methionine are sulfur-containing amino acids. Cysteine is synthesized from serine through different pathways in different organism groups. In bacteria and plants, cysteine is converted from serine (via acetylserine) by transfer of hydrogen sulfide. In animals, methionine-derived homocysteine is used as sulfur source and its condensation product with serine (cystathionine) is converted to cysteine. Cysteine is metabolized to pyruvate in multiple routes. Methionine is an essential amino acid, which animals cannot synthesize. In bacteria and plants, methionine is synthesized from aspartate. S-Adenosylmethionine (SAM), synthesized from methionine and ATP, is a methyl group donor in many important transfer reactions including DNA methylation for regulation of gene expression. SAM may also be used to regenerate methionine in the methionine salvage pathway.

## Modules complete in this genome
  Cysteine biosynthesis, serine => cysteine (M00021)

## Related pathways
  Glycolysis / Gluconeogenesis; Alanine, aspartate and glutamate metabolism; Glycine, serine and threonine metabolism; Valine, leucine and isoleucine biosynthesis; Taurine and hypotaurine metabolism; Glutathione metabolism; Pyruvate metabolism; Propanoate metabolism; Pantothenate and CoA biosynthesis; Terpenoid backbone biosynthesis; Sulfur metabolism
